Glycogen biosynthesis in Corallococcus macrosporus DSM 14697

Class: Glycan biosynthesis. Proteins placed by automatic annotation (unreviewed entries).

Member: glucose-1-phosphate adenylyltransferase (EC 2.7.7.27). Genes: glgC (MYMAC_001640, A0A250JQV5)
  alpha-D-glucose 1-phosphate + ATP + H(+) = ADP-alpha-D-glucose + diphosphate [RHEA:12120]
Member: starch synthase (EC 2.4.1.21). Genes: glgA (MYMAC_001287, A0A250JQD4)
  [(1->4)-alpha-D-glucosyl](n) + ADP-alpha-D-glucose = [(1->4)-alpha-D-glucosyl](n+1) + ADP + H(+) [RHEA:18189]
Other members. Genes: glgB (MYMAC_003620, A0A250JWW7)
